# Veronica longifolia (part 1 of 3)

Carbohydrate-active enzymes of this genome, by CAZy family (locus or protein name [GenBank protein]).
Taxonomy ID: 165317
Lineage: cellular organisms; Eukaryota; Viridiplantae; Streptophyta; Streptophytina; Embryophyta; Tracheophyta; Euphyllophyta; Spermatophyta; Magnoliopsida; Mesangiospermae; eudicotyledons; Gunneridae; Pentapetalae; asterids; lamiids; Lamiales; Plantaginaceae; Veroniceae; Veronica; Veronica subgen. Pseudolysimachium
Glycoside Hydrolases (GH) in 522 proteins; GlycosylTransferases (GT) in 668 proteins; Polysaccharide Lyases (PL) in 48 proteins; Carbohydrate Esterases (CE) in 97 proteins; Auxiliary Activitys (AA) in 88 proteins; Carbohydrate-Binding Modules (CBM) in 174 proteins

GH1
  DAVELO1EN2_LOCUS26825 (fragment) [CAN6012906.1]
  DAVELO1EN2_LOCUS12112 (fragment) [CAN5998211.1]
  DAVELO1EN2_LOCUS15747 [CAN6001846.1]
  DAVELO1EN2_LOCUS28135 [CAN6014216.1]
  DAVELO1EN2_LOCUS10568 [CAN5996667.1]
  DAVELO1EN2_LOCUS13469 [CAN5999568.1]
  DAVELO1EN2_LOCUS20670 [CAN6006769.1]
  DAVELO1EN2_LOCUS5599 [CAN5991698.1]
  DAVELO1EN2_LOCUS5887 (fragment) [CAN5991986.1]
  DAVELO1EN2_LOCUS27828 [CAN6013909.1]
  DAVELO1EN2_LOCUS27584 (fragment) [CAN6013665.1]
  DAVELO1EN2_LOCUS22563 (fragment) [CAN6008644.1]
  DAVELO1EN2_LOCUS2250 [CAN5988349.1]
  DAVELO1EN2_LOCUS22494 [CAN6008575.1]
  DAVELO1EN2_LOCUS5886 (fragment) [CAN5991985.1]
  DAVELO1EN2_LOCUS9048 [CAN5995147.1]
  DAVELO1EN2_LOCUS3284 [CAN5989383.1]
  DAVELO1EN2_LOCUS9461 [CAN5995560.1]
  DAVELO1EN2_LOCUS26851 (fragment) [CAN6012932.1]
  DAVELO1EN2_LOCUS18416 [CAN6004515.1]
  DAVELO1EN2_LOCUS26727 [CAN6012808.1]
  DAVELO1EN2_LOCUS10928 (fragment) [CAN5997027.1]
  DAVELO1EN2_LOCUS27015 [CAN6013096.1]
  DAVELO1EN2_LOCUS22564 (fragment) [CAN6008645.1]
  DAVELO1EN2_LOCUS2383 (fragment) [CAN5988482.1]
  DAVELO1EN2_LOCUS19029 (fragment) [CAN6005128.1]
  DAVELO1EN2_LOCUS14926 (fragment) [CAN6001025.1]
  DAVELO1EN2_LOCUS22559 [CAN6008640.1]
  DAVELO1EN2_LOCUS21933 [CAN6008014.1]
  DAVELO1EN2_LOCUS17386 [CAN6003485.1]
  DAVELO1EN2_LOCUS24504 [CAN6010585.1]
  DAVELO1EN2_LOCUS6282 [CAN5992381.1]
  DAVELO1EN2_LOCUS15180 [CAN6001279.1]
  DAVELO1EN2_LOCUS2594 [CAN5988693.1]
  DAVELO1EN2_LOCUS15262 [CAN6001361.1]
  DAVELO1EN2_LOCUS2681 [CAN5988780.1]
GH1+GH1
  DAVELO1EN2_LOCUS3078 [CAN5989177.1]
  DAVELO1EN2_LOCUS5663 (fragment) [CAN5991762.1]
  DAVELO1EN2_LOCUS25776 [CAN6011857.1]
  DAVELO1EN2_LOCUS17384 [CAN6003483.1]
GH2
  DAVELO1EN2_LOCUS19006 [CAN6005105.1]
  DAVELO1EN2_LOCUS25746 [CAN6011827.1]
  DAVELO1EN2_LOCUS20239 [CAN6006338.1]
GH3
  DAVELO1EN2_LOCUS15444 [CAN6001543.1]
  DAVELO1EN2_LOCUS25871 [CAN6011952.1]
  DAVELO1EN2_LOCUS24778 [CAN6010859.1]
  DAVELO1EN2_LOCUS29569 [CAN6015650.1]
  DAVELO1EN2_LOCUS29071 [CAN6015152.1]
  DAVELO1EN2_LOCUS362 (fragment) [CAN5986461.1]
  DAVELO1EN2_LOCUS5894 [CAN5991993.1]
  DAVELO1EN2_LOCUS19744 (fragment) [CAN6005843.1]
  DAVELO1EN2_LOCUS28426 [CAN6014507.1]
  DAVELO1EN2_LOCUS20915 [CAN6007014.1]
  DAVELO1EN2_LOCUS19651 [CAN6005750.1]
  DAVELO1EN2_LOCUS20354 [CAN6006453.1]
  DAVELO1EN2_LOCUS26643 [CAN6012724.1]
  DAVELO1EN2_LOCUS19128 [CAN6005227.1]
  DAVELO1EN2_LOCUS26545 [CAN6012626.1]
  DAVELO1EN2_LOCUS5817 (fragment) [CAN5991916.1]
  DAVELO1EN2_LOCUS5268 [CAN5991367.1]
  DAVELO1EN2_LOCUS21515 [CAN6007596.1]
  DAVELO1EN2_LOCUS3686 [CAN5989785.1]
  DAVELO1EN2_LOCUS28338 [CAN6014419.1]
  DAVELO1EN2_LOCUS24835 [CAN6010916.1]
  DAVELO1EN2_LOCUS19021 [CAN6005120.1]
  DAVELO1EN2_LOCUS28427 [CAN6014508.1]
GH3+GH3+GH3
  DAVELO1EN2_LOCUS5816 [CAN5991915.1]
GH5
  DAVELO1EN2_LOCUS2892 [CAN5988991.1]
  DAVELO1EN2_LOCUS18086 [CAN6004185.1]
  DAVELO1EN2_LOCUS17118 [CAN6003217.1]
  DAVELO1EN2_LOCUS15593 [CAN6001692.1]
  DAVELO1EN2_LOCUS3079 [CAN5989178.1]
  DAVELO1EN2_LOCUS5584 [CAN5991683.1]
  DAVELO1EN2_LOCUS16784 (fragment) [CAN6002883.1]
  DAVELO1EN2_LOCUS6643 [CAN5992742.1]
  DAVELO1EN2_LOCUS12487 (fragment) [CAN5998586.1]
  DAVELO1EN2_LOCUS27930 [CAN6014011.1]
  DAVELO1EN2_LOCUS15856 [CAN6001955.1]
  DAVELO1EN2_LOCUS4407 [CAN5990506.1]
  DAVELO1EN2_LOCUS9331 (fragment) [CAN5995430.1]
  DAVELO1EN2_LOCUS4406 (fragment) [CAN5990505.1]
  DAVELO1EN2_LOCUS251 (fragment) [CAN5986350.1]
  DAVELO1EN2_LOCUS24929 [CAN6011010.1]
  DAVELO1EN2_LOCUS2917 [CAN5989016.1]
  DAVELO1EN2_LOCUS20349 [CAN6006448.1]
  DAVELO1EN2_LOCUS250 (fragment) [CAN5986349.1]
  DAVELO1EN2_LOCUS943 [CAN5987042.1]
  DAVELO1EN2_LOCUS2517 [CAN5988616.1]
  DAVELO1EN2_LOCUS14041 [CAN6000140.1]
GH5+GH5
  DAVELO1EN2_LOCUS23863 [CAN6009944.1]
GH9
  DAVELO1EN2_LOCUS10122 [CAN5996221.1]
  DAVELO1EN2_LOCUS1734 [CAN5987833.1]
  DAVELO1EN2_LOCUS12734 [CAN5998833.1]
  DAVELO1EN2_LOCUS9991 [CAN5996090.1]
  DAVELO1EN2_LOCUS8401 [CAN5994500.1]
  DAVELO1EN2_LOCUS17605 [CAN6003704.1]
  DAVELO1EN2_LOCUS26707 [CAN6012788.1]
  DAVELO1EN2_LOCUS22551 (fragment) [CAN6008632.1]
  DAVELO1EN2_LOCUS23987 [CAN6010068.1]
  DAVELO1EN2_LOCUS29358 [CAN6015439.1]
  DAVELO1EN2_LOCUS24685 [CAN6010766.1]
  DAVELO1EN2_LOCUS21156 [CAN6007255.1]
  DAVELO1EN2_LOCUS23862 [CAN6009943.1]
  DAVELO1EN2_LOCUS27887 [CAN6013968.1]
  DAVELO1EN2_LOCUS14493 [CAN6000592.1]
  DAVELO1EN2_LOCUS20553 [CAN6006652.1]
  DAVELO1EN2_LOCUS11594 [CAN5997693.1]
  DAVELO1EN2_LOCUS16301 [CAN6002400.1]
  DAVELO1EN2_LOCUS18915 [CAN6005014.1]
  DAVELO1EN2_LOCUS14538 [CAN6000637.1]
  DAVELO1EN2_LOCUS9836 [CAN5995935.1]
  DAVELO1EN2_LOCUS11318 [CAN5997417.1]
  DAVELO1EN2_LOCUS882 [CAN5986981.1]
  DAVELO1EN2_LOCUS16088 [CAN6002187.1]
GH9+CBM49
  DAVELO1EN2_LOCUS27428 [CAN6013509.1]
  DAVELO1EN2_LOCUS17487 [CAN6003586.1]
  DAVELO1EN2_LOCUS4810 [CAN5990909.1]
  DAVELO1EN2_LOCUS270 [CAN5986369.1]
  DAVELO1EN2_LOCUS23493 (fragment) [CAN6009574.1]
  DAVELO1EN2_LOCUS9487 [CAN5995586.1]
  DAVELO1EN2_LOCUS6045 [CAN5992144.1]
GH10
  DAVELO1EN2_LOCUS26579 (fragment) [CAN6012660.1]
  DAVELO1EN2_LOCUS9807 [CAN5995906.1]
  DAVELO1EN2_LOCUS14206 [CAN6000305.1]
  DAVELO1EN2_LOCUS10074 [CAN5996173.1]
GH13
  DAVELO1EN2_LOCUS833 [CAN5986932.1]
  DAVELO1EN2_LOCUS16506 [CAN6002605.1]
  DAVELO1EN2_LOCUS24034 [CAN6010115.1]
  DAVELO1EN2_LOCUS3100 [CAN5989199.1]
  DAVELO1EN2_LOCUS11664 (fragment) [CAN5997763.1]
GH14
  DAVELO1EN2_LOCUS761 [CAN5986860.1]
  DAVELO1EN2_LOCUS12692 [CAN5998791.1]
  DAVELO1EN2_LOCUS19525 [CAN6005624.1]
  DAVELO1EN2_LOCUS10286 [CAN5996385.1]
  DAVELO1EN2_LOCUS10964 [CAN5997063.1]
  DAVELO1EN2_LOCUS27907 [CAN6013988.1]
  DAVELO1EN2_LOCUS28176 (fragment) [CAN6014257.1]
  DAVELO1EN2_LOCUS17712 [CAN6003811.1]
  DAVELO1EN2_LOCUS29038 [CAN6015119.1]
  DAVELO1EN2_LOCUS28177 (fragment) [CAN6014258.1]
GH16
  DAVELO1EN2_LOCUS27059 [CAN6013140.1]
  DAVELO1EN2_LOCUS18068 [CAN6004167.1]
  DAVELO1EN2_LOCUS5178 [CAN5991277.1]
  DAVELO1EN2_LOCUS25780 [CAN6011861.1]
  DAVELO1EN2_LOCUS14442 [CAN6000541.1]
  DAVELO1EN2_LOCUS5716 [CAN5991815.1]
  DAVELO1EN2_LOCUS16136 [CAN6002235.1]
  DAVELO1EN2_LOCUS24943 [CAN6011024.1]
  DAVELO1EN2_LOCUS8641 [CAN5994740.1]
  DAVELO1EN2_LOCUS27954 [CAN6014035.1]
  DAVELO1EN2_LOCUS15213 [CAN6001312.1]
  DAVELO1EN2_LOCUS1825 [CAN5987924.1]
  DAVELO1EN2_LOCUS22818 [CAN6008899.1]
  DAVELO1EN2_LOCUS9541 [CAN5995640.1]
  DAVELO1EN2_LOCUS1570 [CAN5987669.1]
  DAVELO1EN2_LOCUS23142 [CAN6009223.1]
  DAVELO1EN2_LOCUS17745 [CAN6003844.1]
  DAVELO1EN2_LOCUS6480 [CAN5992579.1]
  DAVELO1EN2_LOCUS21255 [CAN6007336.1]
  DAVELO1EN2_LOCUS19822 [CAN6005921.1]
  DAVELO1EN2_LOCUS23738 [CAN6009819.1]
  DAVELO1EN2_LOCUS24365 [CAN6010446.1]
  DAVELO1EN2_LOCUS5460 [CAN5991559.1]
  DAVELO1EN2_LOCUS2791 [CAN5988890.1]
  DAVELO1EN2_LOCUS24261 [CAN6010342.1]
  DAVELO1EN2_LOCUS27776 [CAN6013857.1]
  DAVELO1EN2_LOCUS16260 [CAN6002359.1]
  DAVELO1EN2_LOCUS25111 [CAN6011192.1]
  DAVELO1EN2_LOCUS7199 [CAN5993298.1]
  DAVELO1EN2_LOCUS19032 [CAN6005131.1]
  DAVELO1EN2_LOCUS17911 [CAN6004010.1]
  DAVELO1EN2_LOCUS3602 [CAN5989701.1]
  DAVELO1EN2_LOCUS11856 [CAN5997955.1]
  DAVELO1EN2_LOCUS28049 [CAN6014130.1]
  DAVELO1EN2_LOCUS5136 [CAN5991235.1]
  DAVELO1EN2_LOCUS17573 [CAN6003672.1]
  DAVELO1EN2_LOCUS15076 [CAN6001175.1]
  DAVELO1EN2_LOCUS549 [CAN5986648.1]
  DAVELO1EN2_LOCUS6479 (fragment) [CAN5992578.1]
  DAVELO1EN2_LOCUS18609 [CAN6004708.1]
  DAVELO1EN2_LOCUS10379 [CAN5996478.1]
  DAVELO1EN2_LOCUS17750 [CAN6003849.1]
GH17
  DAVELO1EN2_LOCUS26065 [CAN6012146.1]
  DAVELO1EN2_LOCUS10764 [CAN5996863.1]
  DAVELO1EN2_LOCUS12170 [CAN5998269.1]
  DAVELO1EN2_LOCUS2434 (fragment) [CAN5988533.1]
  DAVELO1EN2_LOCUS5379 [CAN5991478.1]
  DAVELO1EN2_LOCUS29260 [CAN6015341.1]
  DAVELO1EN2_LOCUS4169 [CAN5990268.1]
  DAVELO1EN2_LOCUS9877 [CAN5995976.1]
  DAVELO1EN2_LOCUS11388 (fragment) [CAN5997487.1]
  DAVELO1EN2_LOCUS12815 [CAN5998914.1]
  DAVELO1EN2_LOCUS17843 [CAN6003942.1]
  DAVELO1EN2_LOCUS18296 [CAN6004395.1]
  DAVELO1EN2_LOCUS20610 [CAN6006709.1]
  DAVELO1EN2_LOCUS12986 (fragment) [CAN5999085.1]
  DAVELO1EN2_LOCUS412 (fragment) [CAN5986511.1]
  DAVELO1EN2_LOCUS14277 [CAN6000376.1]
  DAVELO1EN2_LOCUS14709 [CAN6000808.1]
  DAVELO1EN2_LOCUS22216 [CAN6008297.1]
  DAVELO1EN2_LOCUS29257 [CAN6015338.1]
  DAVELO1EN2_LOCUS17982 [CAN6004081.1]
  DAVELO1EN2_LOCUS1224 [CAN5987323.1]
  DAVELO1EN2_LOCUS3642 [CAN5989741.1]
  DAVELO1EN2_LOCUS188 [CAN5986287.1]
  DAVELO1EN2_LOCUS411 (fragment) [CAN5986510.1]
  DAVELO1EN2_LOCUS2223 [CAN5988322.1]
GH17+CBM43
  DAVELO1EN2_LOCUS14945 [CAN6001044.1]
  DAVELO1EN2_LOCUS2351 [CAN5988450.1]
  DAVELO1EN2_LOCUS21612 [CAN6007693.1]
  DAVELO1EN2_LOCUS15482 [CAN6001581.1]
  DAVELO1EN2_LOCUS19080 [CAN6005179.1]
  DAVELO1EN2_LOCUS11442 [CAN5997541.1]
  DAVELO1EN2_LOCUS25939 [CAN6012020.1]
  DAVELO1EN2_LOCUS21172 [CAN6007271.1]
  DAVELO1EN2_LOCUS20002 [CAN6006101.1]
  DAVELO1EN2_LOCUS15319 [CAN6001418.1]
  DAVELO1EN2_LOCUS19191 [CAN6005290.1]
  DAVELO1EN2_LOCUS6869 [CAN5992968.1]
  DAVELO1EN2_LOCUS18368 [CAN6004467.1]
  DAVELO1EN2_LOCUS2951 [CAN5989050.1]
  DAVELO1EN2_LOCUS17597 [CAN6003696.1]
  DAVELO1EN2_LOCUS21277 (fragment) [CAN6007358.1]
  DAVELO1EN2_LOCUS16273 [CAN6002372.1]
  DAVELO1EN2_LOCUS27231 [CAN6013312.1]
  DAVELO1EN2_LOCUS10986 [CAN5997085.1]
  DAVELO1EN2_LOCUS8795 [CAN5994894.1]
  DAVELO1EN2_LOCUS4957 [CAN5991056.1]
  DAVELO1EN2_LOCUS16304 [CAN6002403.1]
  DAVELO1EN2_LOCUS15311 [CAN6001410.1]
  DAVELO1EN2_LOCUS4130 [CAN5990229.1]
  DAVELO1EN2_LOCUS8694 [CAN5994793.1]
  DAVELO1EN2_LOCUS1715 [CAN5987814.1]
  DAVELO1EN2_LOCUS15183 [CAN6001282.1]
  DAVELO1EN2_LOCUS7297 [CAN5993396.1]
  DAVELO1EN2_LOCUS13171 [CAN5999270.1]
  DAVELO1EN2_LOCUS20918 [CAN6007017.1]
  DAVELO1EN2_LOCUS26580 (fragment) [CAN6012661.1]
  DAVELO1EN2_LOCUS17368 [CAN6003467.1]
  DAVELO1EN2_LOCUS2407 [CAN5988506.1]
  DAVELO1EN2_LOCUS17067 [CAN6003166.1]
  DAVELO1EN2_LOCUS26504 [CAN6012585.1]
  DAVELO1EN2_LOCUS11029 [CAN5997128.1]
  DAVELO1EN2_LOCUS17860 [CAN6003959.1]
GH17+CBM43+GT2
  DAVELO1EN2_LOCUS28215 (fragment) [CAN6014296.1]
GH17+GH17
  DAVELO1EN2_LOCUS10912 [CAN5997011.1]
GH18
  DAVELO1EN2_LOCUS10450 [CAN5996549.1]
  DAVELO1EN2_LOCUS28462 (fragment) [CAN6014543.1]
  DAVELO1EN2_LOCUS26672 [CAN6012753.1]
  DAVELO1EN2_LOCUS22834 [CAN6008915.1]
  DAVELO1EN2_LOCUS22317 [CAN6008398.1]
  DAVELO1EN2_LOCUS16864 [CAN6002963.1]
  DAVELO1EN2_LOCUS28902 [CAN6014983.1]
  DAVELO1EN2_LOCUS10451 (fragment) [CAN5996550.1]
  DAVELO1EN2_LOCUS16638 (fragment) [CAN6002737.1]
  DAVELO1EN2_LOCUS24102 [CAN6010183.1]
  DAVELO1EN2_LOCUS24100 [CAN6010181.1]
  DAVELO1EN2_LOCUS27388 [CAN6013469.1]
  DAVELO1EN2_LOCUS3571 [CAN5989670.1]
  DAVELO1EN2_LOCUS912 [CAN5987011.1]
GH18+GH18
  DAVELO1EN2_LOCUS24101 [CAN6010182.1]
GH19
  DAVELO1EN2_LOCUS9387 [CAN5995486.1]
  DAVELO1EN2_LOCUS28146 [CAN6014227.1]
  DAVELO1EN2_LOCUS13867 [CAN5999966.1]
GH20
  DAVELO1EN2_LOCUS10166 [CAN5996265.1]
  DAVELO1EN2_LOCUS27784 [CAN6013865.1]
  DAVELO1EN2_LOCUS26495 [CAN6012576.1]
GH27
  DAVELO1EN2_LOCUS13944 [CAN6000043.1]
  DAVELO1EN2_LOCUS9965 [CAN5996064.1]
  DAVELO1EN2_LOCUS6112 [CAN5992211.1]
  DAVELO1EN2_LOCUS11761 [CAN5997860.1]
  DAVELO1EN2_LOCUS14036 [CAN6000135.1]
  DAVELO1EN2_LOCUS4996 [CAN5991095.1]
GH28
  DAVELO1EN2_LOCUS8398 [CAN5994497.1]
  DAVELO1EN2_LOCUS9255 [CAN5995354.1]
  DAVELO1EN2_LOCUS962 [CAN5987061.1]
  DAVELO1EN2_LOCUS27415 (fragment) [CAN6013496.1]
  DAVELO1EN2_LOCUS11778 [CAN5997877.1]
  DAVELO1EN2_LOCUS27667 [CAN6013748.1]
  DAVELO1EN2_LOCUS12425 [CAN5998524.1]
  DAVELO1EN2_LOCUS7911 [CAN5994010.1]
  DAVELO1EN2_LOCUS10284 [CAN5996383.1]
  DAVELO1EN2_LOCUS5794 [CAN5991893.1]
  DAVELO1EN2_LOCUS22542 [CAN6008623.1]
  DAVELO1EN2_LOCUS3385 [CAN5989484.1]
  DAVELO1EN2_LOCUS23557 (fragment) [CAN6009638.1]
  DAVELO1EN2_LOCUS14414 [CAN6000513.1]
  DAVELO1EN2_LOCUS12174 [CAN5998273.1]
  DAVELO1EN2_LOCUS28152 [CAN6014233.1]
  DAVELO1EN2_LOCUS22548 [CAN6008629.1]
  DAVELO1EN2_LOCUS5810 [CAN5991909.1]
  DAVELO1EN2_LOCUS24855 [CAN6010936.1]
  DAVELO1EN2_LOCUS27539 [CAN6013620.1]
  DAVELO1EN2_LOCUS1185 (fragment) [CAN5987284.1]
  DAVELO1EN2_LOCUS5923 [CAN5992022.1]
  DAVELO1EN2_LOCUS24345 [CAN6010426.1]
  DAVELO1EN2_LOCUS11785 [CAN5997884.1]
  DAVELO1EN2_LOCUS16193 [CAN6002292.1]
  DAVELO1EN2_LOCUS10999 (fragment) [CAN5997098.1]
  DAVELO1EN2_LOCUS6844 [CAN5992943.1]
  DAVELO1EN2_LOCUS9313 [CAN5995412.1]
  DAVELO1EN2_LOCUS15291 [CAN6001390.1]
  DAVELO1EN2_LOCUS266 [CAN5986365.1]
  DAVELO1EN2_LOCUS27687 [CAN6013768.1]
  DAVELO1EN2_LOCUS27808 (fragment) [CAN6013889.1]
  DAVELO1EN2_LOCUS9158 (fragment) [CAN5995257.1]
  DAVELO1EN2_LOCUS26924 [CAN6013005.1]
  DAVELO1EN2_LOCUS6401 [CAN5992500.1]
  DAVELO1EN2_LOCUS11394 [CAN5997493.1]
  DAVELO1EN2_LOCUS2462 [CAN5988561.1]
  DAVELO1EN2_LOCUS5803 [CAN5991902.1]
  DAVELO1EN2_LOCUS17351 [CAN6003450.1]
  DAVELO1EN2_LOCUS24686 [CAN6010767.1]
  DAVELO1EN2_LOCUS27592 [CAN6013673.1]
  DAVELO1EN2_LOCUS16071 [CAN6002170.1]
  DAVELO1EN2_LOCUS19434 [CAN6005533.1]
  DAVELO1EN2_LOCUS17491 [CAN6003590.1]
  DAVELO1EN2_LOCUS5251 [CAN5991350.1]
  DAVELO1EN2_LOCUS17851 [CAN6003950.1]
  DAVELO1EN2_LOCUS591 [CAN5986690.1]
  DAVELO1EN2_LOCUS29720 [CAN6015801.1]
  DAVELO1EN2_LOCUS27285 [CAN6013366.1]
  DAVELO1EN2_LOCUS20440 [CAN6006539.1]
  DAVELO1EN2_LOCUS15071 [CAN6001170.1]
  DAVELO1EN2_LOCUS27593 [CAN6013674.1]
  DAVELO1EN2_LOCUS7430 [CAN5993529.1]
  DAVELO1EN2_LOCUS29494 [CAN6015575.1]
  DAVELO1EN2_LOCUS19049 [CAN6005148.1]
  DAVELO1EN2_LOCUS23062 [CAN6009143.1]
  DAVELO1EN2_LOCUS1872 (fragment) [CAN5987971.1]
  DAVELO1EN2_LOCUS20184 [CAN6006283.1]
  DAVELO1EN2_LOCUS10769 [CAN5996868.1]
  DAVELO1EN2_LOCUS18243 [CAN6004342.1]
  DAVELO1EN2_LOCUS13582 (fragment) [CAN5999681.1]
  DAVELO1EN2_LOCUS26350 [CAN6012431.1]
  DAVELO1EN2_LOCUS27546 [CAN6013627.1]
  DAVELO1EN2_LOCUS3966 [CAN5990065.1]
  DAVELO1EN2_LOCUS23600 [CAN6009681.1]
  DAVELO1EN2_LOCUS6495 [CAN5992594.1]
GH29
  DAVELO1EN2_LOCUS26173 [CAN6012254.1]
GH29+CBM32
  DAVELO1EN2_LOCUS24362 [CAN6010443.1]
GH31
  DAVELO1EN2_LOCUS25571 [CAN6011652.1]
  DAVELO1EN2_LOCUS7692 [CAN5993791.1]
  DAVELO1EN2_LOCUS17453 [CAN6003552.1]
  DAVELO1EN2_LOCUS1248 [CAN5987347.1]
  DAVELO1EN2_LOCUS21794 [CAN6007875.1]
  DAVELO1EN2_LOCUS22924 [CAN6009005.1]
GH32
  DAVELO1EN2_LOCUS8017 [CAN5994116.1]
  DAVELO1EN2_LOCUS21286 (fragment) [CAN6007367.1]
  DAVELO1EN2_LOCUS22092 [CAN6008173.1]
  DAVELO1EN2_LOCUS26378 [CAN6012459.1]
  DAVELO1EN2_LOCUS26381 [CAN6012462.1]
  DAVELO1EN2_LOCUS16290 [CAN6002389.1]
  DAVELO1EN2_LOCUS1626 [CAN5987725.1]
  DAVELO1EN2_LOCUS16186 [CAN6002285.1]
  DAVELO1EN2_LOCUS7055 [CAN5993154.1]
GH33
  DAVELO1EN2_LOCUS1325 [CAN5987424.1]
GH35
  DAVELO1EN2_LOCUS17314 [CAN6003413.1]
  DAVELO1EN2_LOCUS15905 [CAN6002004.1]
  DAVELO1EN2_LOCUS25337 (fragment) [CAN6011418.1]
  DAVELO1EN2_LOCUS1922 [CAN5988021.1]
  DAVELO1EN2_LOCUS4461 [CAN5990560.1]
  DAVELO1EN2_LOCUS16016 [CAN6002115.1]
  DAVELO1EN2_LOCUS1686 [CAN5987785.1]
  DAVELO1EN2_LOCUS9846 [CAN5995945.1]
  DAVELO1EN2_LOCUS23125 (fragment) [CAN6009206.1]
  DAVELO1EN2_LOCUS23957 (fragment) [CAN6010038.1]
  DAVELO1EN2_LOCUS11088 [CAN5997187.1]
  DAVELO1EN2_LOCUS13353 [CAN5999452.1]
  DAVELO1EN2_LOCUS16826 [CAN6002925.1]
  DAVELO1EN2_LOCUS10559 (fragment) [CAN5996658.1]
  DAVELO1EN2_LOCUS16247 [CAN6002346.1]
  DAVELO1EN2_LOCUS19067 [CAN6005166.1]
  DAVELO1EN2_LOCUS25821 [CAN6011902.1]
  DAVELO1EN2_LOCUS11975 [CAN5998074.1]
  DAVELO1EN2_LOCUS6840 [CAN5992939.1]
  DAVELO1EN2_LOCUS10717 [CAN5996816.1]
  DAVELO1EN2_LOCUS14251 [CAN6000350.1]
  DAVELO1EN2_LOCUS26498 (fragment) [CAN6012579.1]
  DAVELO1EN2_LOCUS25799 [CAN6011880.1]
  DAVELO1EN2_LOCUS22233 [CAN6008314.1]
  DAVELO1EN2_LOCUS23826 [CAN6009907.1]
  DAVELO1EN2_LOCUS4297 (fragment) [CAN5990396.1]
  DAVELO1EN2_LOCUS18324 (fragment) [CAN6004423.1]
  DAVELO1EN2_LOCUS16794 [CAN6002893.1]
  DAVELO1EN2_LOCUS26862 [CAN6012943.1]
  DAVELO1EN2_LOCUS23956 [CAN6010037.1]
  DAVELO1EN2_LOCUS12118 [CAN5998217.1]
GH36
  DAVELO1EN2_LOCUS1382 [CAN5987481.1]
  DAVELO1EN2_LOCUS2786 [CAN5988885.1]
  DAVELO1EN2_LOCUS4938 [CAN5991037.1]
  DAVELO1EN2_LOCUS15216 [CAN6001315.1]
  DAVELO1EN2_LOCUS28158 [CAN6014239.1]
  DAVELO1EN2_LOCUS6472 [CAN5992571.1]
  DAVELO1EN2_LOCUS21001 [CAN6007100.1]
  DAVELO1EN2_LOCUS29179 [CAN6015260.1]
  DAVELO1EN2_LOCUS20729 [CAN6006828.1]
  DAVELO1EN2_LOCUS18573 [CAN6004672.1]
GH37
  DAVELO1EN2_LOCUS713 [CAN5986812.1]
  DAVELO1EN2_LOCUS12727 [CAN5998826.1]
  DAVELO1EN2_LOCUS17758 [CAN6003857.1]
GH38
  DAVELO1EN2_LOCUS8825 [CAN5994924.1]
  DAVELO1EN2_LOCUS15803 [CAN6001902.1]
  DAVELO1EN2_LOCUS27293 [CAN6013374.1]
  DAVELO1EN2_LOCUS13963 [CAN6000062.1]
  DAVELO1EN2_LOCUS18849 [CAN6004948.1]
GH43
  DAVELO1EN2_LOCUS15204 [CAN6001303.1]
  DAVELO1EN2_LOCUS2799 [CAN5988898.1]
GH47
  DAVELO1EN2_LOCUS4821 [CAN5990920.1]
  DAVELO1EN2_LOCUS25541 [CAN6011622.1]
  DAVELO1EN2_LOCUS18768 [CAN6004867.1]
  DAVELO1EN2_LOCUS23512 [CAN6009593.1]
  DAVELO1EN2_LOCUS3166 [CAN5989265.1]
  DAVELO1EN2_LOCUS3135 (fragment) [CAN5989234.1]
  DAVELO1EN2_LOCUS21079 [CAN6007178.1]
GH51
  DAVELO1EN2_LOCUS10339 [CAN5996438.1]
  DAVELO1EN2_LOCUS17954 [CAN6004053.1]
  DAVELO1EN2_LOCUS1271 [CAN5987370.1]
GH55+GH28
  DAVELO1EN2_LOCUS12050 (fragment) [CAN5998149.1]
GH63
  DAVELO1EN2_LOCUS11737 [CAN5997836.1]
GH77
  DAVELO1EN2_LOCUS906 [CAN5987005.1]
  DAVELO1EN2_LOCUS10518 (fragment) [CAN5996617.1]
GH77+GT47+GT47
  DAVELO1EN2_LOCUS21292 [CAN6007373.1]
GH79
  DAVELO1EN2_LOCUS1372 (fragment) [CAN5987471.1]
  DAVELO1EN2_LOCUS21149 [CAN6007248.1]
  DAVELO1EN2_LOCUS11926 [CAN5998025.1]
  DAVELO1EN2_LOCUS17637 [CAN6003736.1]
  DAVELO1EN2_LOCUS16608 [CAN6002707.1]
  DAVELO1EN2_LOCUS2978 [CAN5989077.1]
  DAVELO1EN2_LOCUS21667 [CAN6007748.1]
  DAVELO1EN2_LOCUS10473 [CAN5996572.1]
GH81
  DAVELO1EN2_LOCUS21374 [CAN6007455.1]
  DAVELO1EN2_LOCUS2838 [CAN5988937.1]
GH85
  DAVELO1EN2_LOCUS9984 [CAN5996083.1]
  DAVELO1EN2_LOCUS9985 [CAN5996084.1]
GH89
  DAVELO1EN2_LOCUS3167 [CAN5989266.1]
  DAVELO1EN2_LOCUS27812 [CAN6013893.1]
GH95
  DAVELO1EN2_LOCUS10087 [CAN5996186.1]
GH100
  DAVELO1EN2_LOCUS23818 [CAN6009899.1]
  DAVELO1EN2_LOCUS29359 [CAN6015440.1]
  DAVELO1EN2_LOCUS25680 [CAN6011761.1]
  DAVELO1EN2_LOCUS19971 [CAN6006070.1]
  DAVELO1EN2_LOCUS23059 [CAN6009140.1]
  DAVELO1EN2_LOCUS1534 [CAN5987633.1]
  DAVELO1EN2_LOCUS23890 [CAN6009971.1]
  DAVELO1EN2_LOCUS23598 [CAN6009679.1]
  DAVELO1EN2_LOCUS26656 [CAN6012737.1]
  DAVELO1EN2_LOCUS8630 (fragment) [CAN5994729.1]
  DAVELO1EN2_LOCUS4366 [CAN5990465.1]
  DAVELO1EN2_LOCUS16425 [CAN6002524.1]
  DAVELO1EN2_LOCUS17467 [CAN6003566.1]
  DAVELO1EN2_LOCUS18939 [CAN6005038.1]
  DAVELO1EN2_LOCUS22799 [CAN6008880.1]
GH116
  DAVELO1EN2_LOCUS25909 [CAN6011990.1]
  DAVELO1EN2_LOCUS9278 [CAN5995377.1]
  DAVELO1EN2_LOCUS16409 [CAN6002508.1]
  DAVELO1EN2_LOCUS5193 [CAN5991292.1]
GH123
  DAVELO1EN2_LOCUS7494 [CAN5993593.1]
GH146
  DAVELO1EN2_LOCUS22699 [CAN6008780.1]
  DAVELO1EN2_LOCUS8551 [CAN5994650.1]
GH146+CBMnc
  DAVELO1EN2_LOCUS19797 (fragment) [CAN6005896.1]
GH152
  DAVELO1EN2_LOCUS22290 [CAN6008371.1]
  DAVELO1EN2_LOCUS640 [CAN5986739.1]
  DAVELO1EN2_LOCUS4223 [CAN5990322.1]
  DAVELO1EN2_LOCUS2071 [CAN5988170.1]
  DAVELO1EN2_LOCUS1425 [CAN5987524.1]
  DAVELO1EN2_LOCUS9808 [CAN5995907.1]
  DAVELO1EN2_LOCUS9809 [CAN5995908.1]
  DAVELO1EN2_LOCUS7668 [CAN5993767.1]
  DAVELO1EN2_LOCUS23933 (fragment) [CAN6010014.1]
  DAVELO1EN2_LOCUS21761 [CAN6007842.1]
  DAVELO1EN2_LOCUS11347 [CAN5997446.1]
  DAVELO1EN2_LOCUS19177 [CAN6005276.1]
  DAVELO1EN2_LOCUS21762 [CAN6007843.1]
  DAVELO1EN2_LOCUS28731 [CAN6014812.1]
  DAVELO1EN2_LOCUS4326 [CAN5990425.1]
  DAVELO1EN2_LOCUS7385 [CAN5993484.1]
  DAVELO1EN2_LOCUS25929 [CAN6012010.1]
  DAVELO1EN2_LOCUS1426 [CAN5987525.1]
  DAVELO1EN2_LOCUS21584 [CAN6007665.1]
  DAVELO1EN2_LOCUS6076 [CAN5992175.1]
  DAVELO1EN2_LOCUS29296 [CAN6015377.1]
  DAVELO1EN2_LOCUS12077 [CAN5998176.1]
  DAVELO1EN2_LOCUS7669 [CAN5993768.1]
  DAVELO1EN2_LOCUS22375 [CAN6008456.1]
  DAVELO1EN2_LOCUS16846 [CAN6002945.1]
  DAVELO1EN2_LOCUS21760 [CAN6007841.1]
GH152+GH152+GH152
  DAVELO1EN2_LOCUS20605 (fragment) [CAN6006704.1]
GH188
  DAVELO1EN2_LOCUS28757 [CAN6014838.1]
GHnc
  DAVELO1EN2_LOCUS7599 [CAN5993698.1]
  DAVELO1EN2_LOCUS13109 [CAN5999208.1]
  DAVELO1EN2_LOCUS25383 [CAN6011464.1]
GHnc+GT64
  DAVELO1EN2_LOCUS23852 [CAN6009933.1]
  DAVELO1EN2_LOCUS19243 [CAN6005342.1]
  DAVELO1EN2_LOCUS4422 [CAN5990521.1]
  DAVELO1EN2_LOCUS26006 [CAN6012087.1]
GT1
  DAVELO1EN2_LOCUS23071 [CAN6009152.1]
  DAVELO1EN2_LOCUS4260 [CAN5990359.1]
  DAVELO1EN2_LOCUS21424 [CAN6007505.1]
  DAVELO1EN2_LOCUS13847 (fragment) [CAN5999946.1]
  DAVELO1EN2_LOCUS22147 (fragment) [CAN6008228.1]
  DAVELO1EN2_LOCUS24258 [CAN6010339.1]
  DAVELO1EN2_LOCUS13492 (fragment) [CAN5999591.1]
  DAVELO1EN2_LOCUS3869 [CAN5989968.1]
  DAVELO1EN2_LOCUS1678 [CAN5987777.1]
  DAVELO1EN2_LOCUS1997 [CAN5988096.1]
  DAVELO1EN2_LOCUS16261 [CAN6002360.1]
  DAVELO1EN2_LOCUS12778 (fragment) [CAN5998877.1]
  DAVELO1EN2_LOCUS24259 [CAN6010340.1]
  DAVELO1EN2_LOCUS19116 [CAN6005215.1]
  DAVELO1EN2_LOCUS9364 [CAN5995463.1]
  DAVELO1EN2_LOCUS2401 [CAN5988500.1]
  DAVELO1EN2_LOCUS20098 [CAN6006197.1]
  DAVELO1EN2_LOCUS7974 [CAN5994073.1]
  DAVELO1EN2_LOCUS11348 [CAN5997447.1]
  DAVELO1EN2_LOCUS21007 [CAN6007106.1]
  DAVELO1EN2_LOCUS8650 [CAN5994749.1]
  DAVELO1EN2_LOCUS18006 (fragment) [CAN6004105.1]
  DAVELO1EN2_LOCUS23477 [CAN6009558.1]
  DAVELO1EN2_LOCUS6548 [CAN5992647.1]
  DAVELO1EN2_LOCUS19115 [CAN6005214.1]
  DAVELO1EN2_LOCUS26386 [CAN6012467.1]
  DAVELO1EN2_LOCUS875 (fragment) [CAN5986974.1]
  DAVELO1EN2_LOCUS25626 [CAN6011707.1]
  DAVELO1EN2_LOCUS11896 [CAN5997995.1]
  DAVELO1EN2_LOCUS17813 [CAN6003912.1]
  DAVELO1EN2_LOCUS4427 [CAN5990526.1]
  DAVELO1EN2_LOCUS17799 [CAN6003898.1]
  DAVELO1EN2_LOCUS23795 [CAN6009876.1]
  DAVELO1EN2_LOCUS9753 [CAN5995852.1]
  DAVELO1EN2_LOCUS2854 [CAN5988953.1]
  DAVELO1EN2_LOCUS23650 [CAN6009731.1]
  DAVELO1EN2_LOCUS10392 [CAN5996491.1]
  DAVELO1EN2_LOCUS27614 (fragment) [CAN6013695.1]
  DAVELO1EN2_LOCUS3034 [CAN5989133.1]
  DAVELO1EN2_LOCUS1706 [CAN5987805.1]
  DAVELO1EN2_LOCUS6894 [CAN5992993.1]
  DAVELO1EN2_LOCUS1188 [CAN5987287.1]
  DAVELO1EN2_LOCUS11863 [CAN5997962.1]
  DAVELO1EN2_LOCUS8413 [CAN5994512.1]
  DAVELO1EN2_LOCUS8065 [CAN5994164.1]
  DAVELO1EN2_LOCUS21413 [CAN6007494.1]
  DAVELO1EN2_LOCUS29273 [CAN6015354.1]
  DAVELO1EN2_LOCUS6617 [CAN5992716.1]
  DAVELO1EN2_LOCUS23478 [CAN6009559.1]
  DAVELO1EN2_LOCUS17798 [CAN6003897.1]
  DAVELO1EN2_LOCUS25063 (fragment) [CAN6011144.1]
  DAVELO1EN2_LOCUS7724 [CAN5993823.1]
  DAVELO1EN2_LOCUS5845 [CAN5991944.1]
  DAVELO1EN2_LOCUS5899 [CAN5991998.1]
  DAVELO1EN2_LOCUS24004 (fragment) [CAN6010085.1]
  DAVELO1EN2_LOCUS5844 [CAN5991943.1]
  DAVELO1EN2_LOCUS29074 [CAN6015155.1]
  DAVELO1EN2_LOCUS22697 [CAN6008778.1]
  DAVELO1EN2_LOCUS17796 [CAN6003895.1]
  DAVELO1EN2_LOCUS22324 [CAN6008405.1]
  DAVELO1EN2_LOCUS1202 [CAN5987301.1]
  DAVELO1EN2_LOCUS18878 [CAN6004977.1]
  DAVELO1EN2_LOCUS8139 [CAN5994238.1]
  DAVELO1EN2_LOCUS21008 [CAN6007107.1]
  DAVELO1EN2_LOCUS5670 [CAN5991769.1]
  DAVELO1EN2_LOCUS662 [CAN5986761.1]
  DAVELO1EN2_LOCUS20766 [CAN6006865.1]
  DAVELO1EN2_LOCUS28888 (fragment) [CAN6014969.1]
  DAVELO1EN2_LOCUS24772 [CAN6010853.1]
  DAVELO1EN2_LOCUS5901 [CAN5992000.1]
  DAVELO1EN2_LOCUS24506 [CAN6010587.1]
  DAVELO1EN2_LOCUS17992 [CAN6004091.1]
  DAVELO1EN2_LOCUS8232 [CAN5994331.1]
  DAVELO1EN2_LOCUS13613 [CAN5999712.1]
  DAVELO1EN2_LOCUS22468 (fragment) [CAN6008549.1]
  DAVELO1EN2_LOCUS8459 [CAN5994558.1]
  DAVELO1EN2_LOCUS13645 [CAN5999744.1]
  DAVELO1EN2_LOCUS25000 (fragment) [CAN6011081.1]
  DAVELO1EN2_LOCUS4521 [CAN5990620.1]
  DAVELO1EN2_LOCUS1215 (fragment) [CAN5987314.1]
  DAVELO1EN2_LOCUS12760 [CAN5998859.1]
  DAVELO1EN2_LOCUS15377 (fragment) [CAN6001476.1]
  DAVELO1EN2_LOCUS28886 [CAN6014967.1]
  DAVELO1EN2_LOCUS1999 [CAN5988098.1]
  DAVELO1EN2_LOCUS29068 [CAN6015149.1]
  DAVELO1EN2_LOCUS24009 [CAN6010090.1]
  DAVELO1EN2_LOCUS11564 [CAN5997663.1]
  DAVELO1EN2_LOCUS6026 (fragment) [CAN5992125.1]
  DAVELO1EN2_LOCUS26739 [CAN6012820.1]
  DAVELO1EN2_LOCUS23649 [CAN6009730.1]
  DAVELO1EN2_LOCUS12139 [CAN5998238.1]
  DAVELO1EN2_LOCUS663 [CAN5986762.1]
  DAVELO1EN2_LOCUS11559 [CAN5997658.1]
  DAVELO1EN2_LOCUS1212 (fragment) [CAN5987311.1]
  DAVELO1EN2_LOCUS27818 [CAN6013899.1]
  DAVELO1EN2_LOCUS1216 (fragment) [CAN5987315.1]
  DAVELO1EN2_LOCUS11667 [CAN5997766.1]
  DAVELO1EN2_LOCUS19815 [CAN6005914.1]
  DAVELO1EN2_LOCUS4044 [CAN5990143.1]
  DAVELO1EN2_LOCUS22109 [CAN6008190.1]
  DAVELO1EN2_LOCUS14402 [CAN6000501.1]
  DAVELO1EN2_LOCUS20108 [CAN6006207.1]
  DAVELO1EN2_LOCUS17797 (fragment) [CAN6003896.1]
  DAVELO1EN2_LOCUS4414 [CAN5990513.1]
  DAVELO1EN2_LOCUS26740 [CAN6012821.1]
  DAVELO1EN2_LOCUS17811 [CAN6003910.1]
  DAVELO1EN2_LOCUS7716 [CAN5993815.1]
  DAVELO1EN2_LOCUS639 [CAN5986738.1]
  DAVELO1EN2_LOCUS19204 [CAN6005303.1]
  DAVELO1EN2_LOCUS12974 [CAN5999073.1]
  DAVELO1EN2_LOCUS6410 [CAN5992509.1]
  DAVELO1EN2_LOCUS25067 [CAN6011148.1]
  DAVELO1EN2_LOCUS9858 [CAN5995957.1]
  DAVELO1EN2_LOCUS21954 [CAN6008035.1]
  DAVELO1EN2_LOCUS27384 [CAN6013465.1]
  DAVELO1EN2_LOCUS22321 [CAN6008402.1]
  DAVELO1EN2_LOCUS25536 (fragment) [CAN6011617.1]
  DAVELO1EN2_LOCUS4870 [CAN5990969.1]
  DAVELO1EN2_LOCUS6918 [CAN5993017.1]
  DAVELO1EN2_LOCUS6101 [CAN5992200.1]
  DAVELO1EN2_LOCUS26471 [CAN6012552.1]
  DAVELO1EN2_LOCUS21953 [CAN6008034.1]
  DAVELO1EN2_LOCUS7720 [CAN5993819.1]
  DAVELO1EN2_LOCUS13795 [CAN5999894.1]